# Photosynthesis > photophosphorylation > cytochrome b6/f complex > assembly > CCS cytochrome f/c6 maturation system (system II) > assembly factor *(Ccs5/CcdA)

Organism: Solanum tuberosum
Source: MapMan bin assignment (Mercator4 v7, UniTato)

Genes assigned to this bin (1):
- Soltu.DM.07G024880

Identifier: 1.1.2.9.2.3
Parent bin: Photosynthesis > photophosphorylation > cytochrome b6/f complex > assembly > CCS cytochrome f/c6 maturation system (system II)
